Pathway: Carbon fixation pathways in prokaryotes - Spiroplasma eriocheiris
KEGG pathway seri00720
Organism: Spiroplasma eriocheiris (Prokaryotes > Bacteria > Mycoplasmatota > Spiroplasma)
Derived from the reference map by orthology, which does not show that the pathway is active here.
Class: Metabolism > Energy metabolism

Carbon fixation is an important pathway for autotrophs living in various environments. Plants and cyanobacteria fix CO2 as organic compounds using solar energy mainly by the reductive pentose phosphate cycle (also called Calvin cycle, Calvin-Benson cycle, or Calvin-Benson-Bassham cycle). There are, at least, five additional carbon fixation pathways known to exist in autotrophic bacteria and archaea, which differ in reducing compounds, energy source, and oxygen sensitivity of enzymes. (i) The reductive citric acid cycle (Arnon-Buchanan cycle) is found in microaerophiles and anaerobes, such as green sulfur bacteria. In one complete turn of this cycle, four molecules of CO2 are fixed by the enzymes that are sensitive to oxygen, resulting in the production of one molecule of oxaloacetate, which is itself an intermediate of the cycle. (ii) The reductive acetyl-CoA pathway (Wood-Ljungdahl pathway) is found in strictly anaerobic bacteria and archaea (Proteobacteria, Planctomycetes, Spirochaetes, and Euryarchaeota), some of which are methane-forming. A bifunctional enzyme, carbon monoxide dehydrogenase/acetyl-CoA synthase, catalyzes the reactions from CO2 to CO and from CO2 to a methyl group, and then to generate acetyl-CoA. (iii) The 3-hydroxypropionate bicycle is found in some green non-sulphur bacteria of the family Chloroflexaceae. In one complete turn of this bicycle, three molecules of bicarbonate are converted into one molecule of pyruvate. In addition, this bicycle provides the secondary benefit of useful intermediates for biosynthesis: acetyl-CoA, glyoxylate, and succinyl-CoA. (iv) The hydroxypropionate-hydroxybutyrate cycle is found in aerobic Crenarchaeota, Acidianus, Metallosphaera, and Sulfolobales. Some of the intermediates and the carboxylation reactions are the same as in the 3-hydroxypropionate bicycle. One complete turn of this cycle generates two molecules of acetyl-CoA, one of which is reutilized in the the cycle and the other is removed for cell material biosynthesis. (v) The dicarboxylate-hydroxybutyrate cycle was named after its intermediates: succinate (a kind of dicarboxylate) and hydroxybutyrate. This cycle has been found only in Ignicoccus hospitals, a strictly anaerobic hyperthermophilic archaea. Recent genome study suggests that this cycle may exist in Desulfurococcales (to which Ignicoccus belongs) and Thermoproteales (a taxon close to the origin of archaea). The first half of the cycle, from acetyl-CoA to succinate-CoA, corresponds to the reductive citric acid cycle and the latter half of the cycle, from succinate-CoA to two molecules of acetyl-CoA, corresponds to the hydroxypropionate-hydroxybutyrate cycle.

Phosphate acetyltransferase-acetate kinase pathway, acetyl-CoA => acetate (module M00579, complete in this genome):
Step 1: Acetyl-CoA <=> Acetyl phosphate. Acetyl-CoA + Orthophosphate <=> CoA + Acetyl phosphate (R00230, EC 2.3.1.8). Catalysed by phosphate acetyltransferase: eutD (SERIO_v1c09830).
Step 2: Acetyl phosphate <=> Acetate. ATP + Acetate <=> ADP + Acetyl phosphate (R00315, EC 2.7.2.1). Catalysed by acetate kinase: ackA (SERIO_v1c09820).

Further reactions:
  Formate + Tetrahydrofolate => 10-Formyltetrahydrofolate. Tetrahydrofolate + Formate + ATP <=> ADP + Orthophosphate + 10-Formyltetrahydrofolate (R00943, EC 6.3.4.3). Catalysed by formate--tetrahydrofolate ligase: fhs (SERIO_v1c07990).
  10-Formyltetrahydrofolate => 5,10-Methenyltetrahydrofolate. 5,10-Methenyltetrahydrofolate + H2O <=> 10-Formyltetrahydrofolate + H+ (R01655, EC 3.5.4.9). Catalysed by methylenetetrahydrofolate dehydrogenase (NADP+) / methenyltetrahydrofolate cyclohydrolase: folD (SERIO_v1c08000).
  5,10-Methenyltetrahydrofolate => 5,10-Methylenetetrahydrofolate. 5,10-Methylenetetrahydrofolate + NADP+ <=> 5,10-Methenyltetrahydrofolate + NADPH (R01220, EC 1.5.1.5). Catalysed by methylenetetrahydrofolate dehydrogenase (NADP+) / methenyltetrahydrofolate cyclohydrolase: folD.

Modules complete in this genome:
  Phosphate acetyltransferase-acetate kinase pathway, acetyl-CoA => acetate (M00579)
